Metabolic network rhea_VIBCH of Vibrio cholerae serotype O1 (strain ATCC 39315 / El Tor Inaba N16961): one group of reactions.

- hydroxymethylbilane synthase: hydroxymethylbilane + 4 NH4(+) <=> 4 porphobilinogen + H2O [generic compartment 1]. Genes: VC_0120
- 3-phosphoshikimate 1-carboxyvinyltransferase: 3-phosphoshikimate + phosphoenolpyruvate <=> 5-O-(1-carboxyvinyl)-3-phosphoshikimate + phosphate [generic compartment 1]. Genes: VC_1732
- 6,7-dimethyl-8-ribityllumazine synthase: 6,7-dimethyl-8-(1-D-ribityl)lumazine + H(+) + phosphate + 2 H2O <=> 5-amino-6-(D-ribitylamino)uracil + (2S)-2-hydroxy-3-oxobutyl phosphate [generic compartment 1]. Genes: VC_2268
- tRNA dimethylallyltransferase: adenosine(37) in tRNA + dimethylallyl diphosphate <=> N(6)-dimethylallyladenosine(37) in tRNA + diphosphate [generic compartment 1]. Genes: VC_0346
- flavin prenyltransferase: dimethylallyl phosphate + FMNH2 <=> prenylated FMNH2 + phosphate [generic compartment 1]. Genes: VC_2541
- phosphatidylglycerol--prolipoprotein diacylglyceryl transferase: L-cysteinyl-[prolipoprotein] + a 1,2-diacyl-sn-glycero-3-phospho-(1'-sn-glycerol) <=> an S-1,2-diacyl-sn-glyceryl-L-cysteinyl-[prolipoprotein] + sn-glycerol 1-phosphate [generic compartment 1]. Genes: VC_0674
- 4-hydroxybenzoate polyprenyltransferase: diphosphate + 4-hydroxy-3-(all-trans-octaprenyl)benzoate <=> all-trans-octaprenyl diphosphate + 4-hydroxybenzoate [generic compartment 1]. Genes: VC_0094
- quinolinate synthase: iminosuccinate + dihydroxyacetone phosphate <=> H(+) + quinolinate + phosphate + 2 H2O [generic compartment 1]. Genes: VC_1833
- UDP-N-acetylglucosamine 1-carboxyvinyltransferase: UDP-N-acetyl-alpha-D-glucosamine + phosphoenolpyruvate <=> UDP-N-acetyl-3-O-(1-carboxyvinyl)-alpha-D-glucosamine + phosphate [generic compartment 1]. Genes: VC_2514
- 3-deoxy-8-phosphooctulonate synthase: D-arabinose 5-phosphate + phosphoenolpyruvate + H2O <=> 3-deoxy-alpha-D-manno-2-octulosonate-8-phosphate + phosphate [generic compartment 1]. Genes: VC_2175
- methionine adenosyltransferase: diphosphate + S-adenosyl-L-methionine + phosphate <=> ATP + L-methionine + H2O [generic compartment 1]. Genes: VC_0472
- ditrans,polycis-undecaprenyl-diphosphate synthase [(2E,6E)-farnesyl-diphosphate specific]: 8 diphosphate + di-trans,octa-cis-undecaprenyl diphosphate <=> (2E,6E)-farnesyl diphosphate + 8 isopentenyl diphosphate [generic compartment 1]. Genes: VC_2256

Group: Transferases: transferring alkyl or aryl groups, other than methyl groups (EC 2.5)
